One subsystem of AGORA2 Guyana massiliensis LF 3, a genome-scale metabolic model of Guyana massiliensis LF 3, version 2.01: 3 reactions and 4 genes.
Reactions are grouped by the subsystem they have in other AGORA2 strains.

- ATP + GTP → AMP + Guanosine 3-diphosphate 5-triphosphate + proton in the cytoplasm. GTP diphosphokinase (EC 2.7.6.5), encoded by Guyana_massiliensis_LF_3.RAST.CDS.294 or Guyana_massiliensis_LF_3.RAST.CDS.2660 or Guyana_massiliensis_LF_3.RAST.CDS.1627. MetaNetX MNXR69192.
- ATP + Riboflavin → ADP + FMN + proton in the cytoplasm. Riboflavin Kinase (EC 2.7.1.26), encoded by Guyana_massiliensis_LF_3.RAST.CDS.1569 and Guyana_massiliensis_LF_3.RAST.CDS.1569. KEGG R00549; MetaNetX MNXR103429.
- ATP + FMN + proton → Flavin adenine dinucleotide oxidized + Diphosphate in the cytoplasm. FMN Adenylyltransferase (EC 2.7.7.2), encoded by Guyana_massiliensis_LF_3.RAST.CDS.1569 and Guyana_massiliensis_LF_3.RAST.CDS.1569. Rhea 17240; KEGG R00161; MetaNetX MNXR95501.

Genes: Guyana_massiliensis_LF_3.RAST.CDS.1569, Guyana_massiliensis_LF_3.RAST.CDS.294, Guyana_massiliensis_LF_3.RAST.CDS.2660, Guyana_massiliensis_LF_3.RAST.CDS.1627

Subsystem: Vitamin B2 metabolism